Ribosome 50S subunit in Paenacidovorax monticola KACC 19171

Genome GCF_014489595.1 (Betaproteobacteria); 27 of 33 orthologous groups present.

- RplA, Ribosomal protein L1 (COG0081): H9L24_RS13885 (WP_187735167.1, 231 aa)
- RplB, Ribosomal protein L2 (COG0090): H9L24_RS14655 (WP_111880206.1, 274 aa)
- RplC, Ribosomal protein L3 (COG0087): H9L24_RS14670 (WP_187735280.1, 224 aa)
- RplD, Ribosomal protein L4 (COG0088): H9L24_RS14665 (WP_187735279.1, 206 aa)
- RplE, Ribosomal protein L5 (COG0094): H9L24_RS12750 (WP_187734976.1, 179 aa)
- RplF, Ribosomal protein L6P/L9E (COG0097): H9L24_RS12735 (WP_187734974.1, 177 aa)
- RplI, Ribosomal protein L9 (COG0359): H9L24_RS09365 (WP_187737912.1, 150 aa)
- RplJ, Ribosomal protein L10 (COG0244): H9L24_RS13880 (WP_187735166.1, 168 aa)
- RplK, Ribosomal protein L11 (COG0080): H9L24_RS13890 (WP_187735168.1, 143 aa)
- RplO, Ribosomal protein L15 (COG0200): H9L24_RS12715 (WP_187738332.1, 143 aa)
- RplP, Ribosomal protein L16/L10AE (COG0197): H9L24_RS14635 (WP_187735276.1, 138 aa)
- RplQ, Ribosomal protein L17 (COG0203): H9L24_RS12680 (WP_187734968.1, 132 aa)
- RplS, Ribosomal protein L19 (COG0335): H9L24_RS10200 (WP_187738038.1, 126 aa)
- RplT, Ribosomal protein L20 (COG0292): H9L24_RS02260 (WP_187736815.1, 119 aa)
- RplU, Ribosomal protein L21 (COG0261): H9L24_RS19980 (WP_187736098.1, 103 aa)
- RplV, Ribosomal protein L22 (COG0091): H9L24_RS14645 (WP_119967500.1, 110 aa)
- RplW, Ribosomal protein L23 (COG0089): H9L24_RS14660 (WP_187735278.1, 104 aa)
- RplX, Ribosomal protein L24 (COG0198): H9L24_RS12755 (WP_187734977.1, 106 aa)
- RplY, Ribosomal protein L25 (general stress protein Ctc) (COG1825): H9L24_RS20315 (WP_187736149.1, 212 aa)
- RpmA, Ribosomal protein L27 (COG0211): H9L24_RS19985 (WP_187736099.1, 85 aa)
- RpmB, Ribosomal protein L28 (COG0227): H9L24_RS10310 (WP_066704677.1, 77 aa)
- RpmC, Ribosomal protein L29 (COG0255): H9L24_RS14630 (WP_187735275.1, 65 aa)
- RpmD, Ribosomal protein L30/L7E (COG1841): H9L24_RS12720 (WP_054257673.1, 60 aa)
- RpmE, Ribosomal protein L31 (COG0254): H9L24_RS07305 (WP_044396829.1, 84 aa)
- RpmG, Ribosomal protein L33 (COG0267): H9L24_RS10315 (WP_187738059.1, 56 aa)
- RpmI, Ribosomal protein L35 (COG0291): H9L24_RS02255 (WP_054256251.1, 67 aa)
- RpmJ, Ribosomal protein L36 (COG0257): H9L24_RS12705 (WP_003050535.1, 37 aa)
Not found in this genome: RplL (COG0222), RplM (COG0102), RplN (COG0093), RplR (COG0256), RpmF (COG0333), RpmH (COG0230)
